# Protein modification > glycosylation > N-linked glycosylation > dolichol-phosphate biosynthesis

Organism: Amborella trichopoda
Source: MapMan bin assignment (PLAZA 5.0)

Protein modification > glycosylation > N-linked glycosylation > dolichol-phosphate biosynthesis > polyprenol reductase (PPRD) (1):
ATR0149G029

Protein modification > glycosylation > N-linked glycosylation > dolichol-phosphate biosynthesis > dehydro-dolichyl diphosphate synthase (DPS) (1):
- ATR0618G244

Protein modification > glycosylation > N-linked glycosylation > dolichol-phosphate biosynthesis > cis-prenyltransferase (LEW1) (1):
ATR0733G063

Protein modification > glycosylation > N-linked glycosylation > dolichol-phosphate biosynthesis > dolichol kinase (DOK) (1):
ATR1132G031

Identifier: 18.1.1.1
Parent bin: Protein modification > glycosylation > N-linked glycosylation
Child terms with annotated genes: Protein modification > glycosylation > N-linked glycosylation > dolichol-phosphate biosynthesis > polyprenol reductase (PPRD) (1); Protein modification > glycosylation > N-linked glycosylation > dolichol-phosphate biosynthesis > dehydro-dolichyl diphosphate synthase (DPS) (1); Protein modification > glycosylation > N-linked glycosylation > dolichol-phosphate biosynthesis > cis-prenyltransferase (LEW1) (1); Protein modification > glycosylation > N-linked glycosylation > dolichol-phosphate biosynthesis > dolichol kinase (DOK) (1)
